DNA replication in Saccharothrix violaceirubra

Class: Genetic information processing. Proteins placed by automatic annotation (unreviewed entries).

Member: ribonucleoside-diphosphate reductase (EC 1.17.4.1). Genes: F4559_003714 (A0A7W7T4D1), F4559_003713 (A0A7W7T4E2)
  a 2'-deoxyribonucleoside 5'-diphosphate + [thioredoxin]-disulfide + H2O = a ribonucleoside 5'-diphosphate + [thioredoxin]-dithiol [RHEA:23252]
